AMP biosynthesis via de novo pathway in Neorhodopirellula pilleata

Class: Purine metabolism. Proteins placed by automatic annotation (unreviewed entries).

Sub-pathway: AMP from IMP
Step 1 of 2: adenylosuccinate synthase (EC 6.3.4.4). Genes: purA (Pla100_34360, A0A5C6ABW3)
  IMP + L-aspartate + GTP = N(6)-(1,2-dicarboxyethyl)-AMP + GDP + phosphate + 2 H(+) [RHEA:15753]
Step 2 of 2: adenylosuccinate lyase (EC 4.3.2.2). Genes: purB (Pla100_34260, A0A5C6ABV3)
  N(6)-(1,2-dicarboxyethyl)-AMP = fumarate + AMP [RHEA:16853]
  (2S)-2-[5-amino-1-(5-phospho-beta-D-ribosyl)imidazole-4-carboxamido]succinate = 5-amino-1-(5-phospho-beta-D-ribosyl)imidazole-4-carboxamide + fumarate [RHEA:23920]
